Agmatine biosynthesis in Paramuribaculum intestinale

Class: Amine and polyamine biosynthesis. Proteins placed by automatic annotation (unreviewed entries).

Sub-pathway: agmatine from L-arginine
Step 1 of 1: arginine decarboxylase (EC 4.1.1.19). Genes: speA (C5O25_07190, A0A2V1IXW8)
  L-arginine + H(+) = agmatine + CO2 [RHEA:17641]
